L-histidine degradation into L-glutamate in Anabarilius grahami

Class: Amino-acid degradation. Proteins placed by automatic annotation (unreviewed entries).

Sub-pathway: N-formimidoyl-L-glutamate from L-histidine
Step 2 of 3: urocanate hydratase (EC 4.2.1.49). Genes: DPX16_14921 (A0A3N0YWQ5)
  4-imidazolone-5-propanoate = trans-urocanate + H2O [RHEA:13101]
Step 3 of 3: imidazolonepropionase (EC 3.5.2.7). Genes: DPX16_17659 (A0A3N0YHA9)
  4-imidazolone-5-propanoate + H2O = N-formimidoyl-L-glutamate [RHEA:23660]
